# DNA damage response > nonhomologous end-joining (NHEJ) repair

Organism: Carica papaya
Source: MapMan bin assignment (PLAZA 5.0)

DNA damage response > nonhomologous end-joining (NHEJ) repair > Ku70-Ku80 helicase complex (2):
Cpa.g.sc18.115, Cpa.g.sc77.50

DNA damage response > nonhomologous end-joining (NHEJ) repair > KU-helicase-associated DNA exonuclease (WEX) (1):
- Cpa.g.sc157.49

DNA damage response > nonhomologous end-joining (NHEJ) repair > LIG4-XRCC4 ligase complex (2):
- Cpa.g.sc58.53
- Cpa.g.sc95.10

DNA damage response > nonhomologous end-joining (NHEJ) repair > protein ADP-ribosyltransferase (PARP3) (1):
Cpa.g.sc32.96

DNA damage response > nonhomologous end-joining (NHEJ) repair > DNA ligase (LIG6) (1):
- Cpa.g.sc170.9

Identifier: 14.4
Parent bin: DNA damage response
Child terms with annotated genes: DNA damage response > nonhomologous end-joining (NHEJ) repair > Ku70-Ku80 helicase complex (2); DNA damage response > nonhomologous end-joining (NHEJ) repair > KU-helicase-associated DNA exonuclease (WEX) (1); DNA damage response > nonhomologous end-joining (NHEJ) repair > LIG4-XRCC4 ligase complex (2); DNA damage response > nonhomologous end-joining (NHEJ) repair > protein ADP-ribosyltransferase (PARP3) (1); DNA damage response > nonhomologous end-joining (NHEJ) repair > DNA ligase (LIG6) (1)
